Organism: Glycine max
Source: MapMan bin assignment (PLAZA 5.0)

Subgroup 1 (10):
LOC100820574, LOC100785020, LOC121174091, PEPC16, PEPC4, PEPC17, LOC100807407, PPC1, PEPC7, Glyma.13G290700

Regulatory kinase (4):
- PPCK1
- PPCK2
- PPCK3 (phosphoenolpyruvate-carboxylase kinase)
- PPCK4 (phosphoenolpyruvate-carboxylase kinase)

MapMan bin: Photosynthesis > CAM/C4 photosynthesis > phosphoenolpyruvate (PEP) carboxylase activity
Identifier: 1.4.1
Parent bin: Photosynthesis > CAM/C4 photosynthesis
Child terms with annotated genes: Photosynthesis > CAM/C4 photosynthesis > phosphoenolpyruvate (PEP) carboxylase activity > PEP carboxylase (10); Photosynthesis > CAM/C4 photosynthesis > phosphoenolpyruvate (PEP) carboxylase activity > PEP carboxylase regulatory kinase (PPCK) (4)
